Oxidoreductases: acting on NADH or NADPH (EC 1.6) in the metabolic network seed_Opt158879_1 of Staphylococcus aureus (strain N315)

- quinone reductase (rxn08976): NADH + H(+) + 2-demethylmenaquinone-8 => NAD(+) + 2-demethylmenaquinol-8 [cytoplasm]. Genes: peg.424 or peg.821 or peg.824. EC 1.6.5.2
- NADH dehydrogenase (menaquinone-8 & 0 protons) (rxn08971): NADH + menaquinone-8 + H(+) => NAD(+) + menaquinol-8 [cytoplasm]. Genes: peg.424 or peg.821 or peg.824. EC 1.6.5.3
- dihydronicotinamide adenine dinucleotide-coenzyme Q reductase (rxn08975): NADH + ubiquinone-8 + H(+) => ubiquinol-8 + NAD(+) [cytoplasm]. Genes: peg.424 or peg.821 or peg.824. EC 1.6.5.9
